Translation factors in Mycobacterium marinum M

Genome GCF_000018345.1 (Actinomycetota); 11 of 21 orthologous groups present.

- TufA, Translation elongation factor EF-Tu, a GTPase (COG0050): MMAR_RS05000 (WP_011739036.1, 396 aa), MMAR_RS14455 (WP_011740756.1, 89 aa)
- Pth, Peptidyl-tRNA hydrolase (COG0193; EC 3.1.1.29): MMAR_RS22415 (WP_012396025.1, 191 aa)
- PrfA, Protein chain release factor RF1 (COG0216): MMAR_RS20505 (WP_012395680.1, 357 aa)
- Efp, Translation elongation factor P (EF-P)/translation initiation factor 5A (eIF-5A) (COG0231): MMAR_RS10860 (WP_012393946.1, 187 aa)
- Tsf, Translation elongation factor EF-Ts (COG0264): MMAR_RS09020 (WP_011740116.1, 271 aa)
- InfC, Translation initiation factor IF-3 (COG0290): MMAR_RS12205 (WP_081435700.1, 195 aa)
- FusA, Translation elongation factor EF-G, a GTPase (COG0480): MMAR_RS01580 (WP_012392307.1, 718 aa), MMAR_RS04995 (WP_012392922.1, 701 aa)
- InfB, Translation initiation factor IF-2, a GTPase (COG0532): MMAR_RS28255 (WP_012393690.1, 947 aa)
- PrfB, Protein chain release factor PrfB (COG1186): MMAR_RS07550 (WP_012393367.1, 371 aa)
- eRF1, Peptide chain release factor 1 (eRF1) (COG1503): MMAR_RS10295 (WP_012393845.1, 374 aa)
- SelB, Selenocysteine-specific translation elongation factor SelB (COG3276): MMAR_RS26050 (WP_012396705.1, 571 aa)
Not found in this genome: SUI1 (COG0023), InfA (COG0361), SUI2 (COG1093), GCD2 (COG1184), GCD7 (COG1601), TIF6 (COG1976), EFB1 (COG2092), PrfC (COG4108), TEF1 (COG5256), GCD11 (COG5257)
